Pathway: Biosynthesis of various antibiotics - Burkholderia dolosa
KEGG pathway bdl00998
Organism: Burkholderia dolosa (Prokaryotes > Bacteria > Betaproteobacteria > Burkholderia)
The steps and any description are KEGG's general ones. This genome's genes are matched to them by orthology.
Class: Metabolism > Biosynthesis of other secondary metabolites

Reactions
  Anthraniloyl-CoA => 2-Methylquinolin-4-ol. Anthraniloyl-CoA + 2 Malonyl-CoA <=> 2-Methylquinolin-4-ol + 3 CO2 + 3 CoA (R12049, EC 2.3.1.-). Catalysed by acyl carrier protein: acpP (AK34_2047), AK34_4702.
  Phosphoenolpyruvate <=> 3-Phosphonopyruvate (R00661, EC 5.4.2.9). Catalysed by phosphoenolpyruvate phosphomutase: aepX (AK34_4230).
  3-Phosphonopyruvate => Phosphonoacetaldehyde. 3-Phosphonopyruvate <=> Phosphonoacetaldehyde + CO2 (R04053, EC 4.1.1.82). Catalysed by phosphonopyruvate decarboxylase: aepY (AK34_4231).
